Tetrahydrofolate interconversion in Oryzias latipes

Class: One-carbon metabolism. Proteins placed by automatic annotation (unreviewed entries).

Member: glycine hydroxymethyltransferase (EC 2.1.2.1). Genes: shmt2 (H2LLQ5), shmt1 (H2MFA3)
  (6R)-5,10-methylene-5,6,7,8-tetrahydrofolate + glycine + H2O = (6S)-5,6,7,8-tetrahydrofolate + L-serine [RHEA:15481]
Member: methylenetetrahydrofolate reductase (NADPH) (EC 1.5.1.53); methylenetetrahydrofolate reductase [NAD(P)H] (EC 1.5.1.20). Genes: mthfr (H2MXI6)
  (6S)-5-methyl-5,6,7,8-tetrahydrofolate + NADP(+) = (6R)-5,10-methylene-5,6,7,8-tetrahydrofolate + NADPH + H(+) [RHEA:19817]
Member: methenyltetrahydrofolate cyclohydrolase (EC 3.5.4.9); formate--tetrahydrofolate ligase (EC 6.3.4.3). Genes: mthfd1b (H2MRN5)
  (6R)-5,10-methenyltetrahydrofolate + H2O = (6R)-10-formyltetrahydrofolate + H(+) [RHEA:23700]
  (6S)-5,6,7,8-tetrahydrofolate + formate + ATP = (6R)-10-formyltetrahydrofolate + ADP + phosphate [RHEA:20221]
Other members. Genes: LOC101164888 (H2LFQ0), mthfd1l (H2MHJ7)
